Brucella abortus IVRI/95

Carbohydrate-active enzymes of this genome, by CAZy family (locus or protein name [GenBank protein]).
Taxonomy ID: 235
Lineage: cellular organisms; Bacteria; Pseudomonadati; Pseudomonadota; Alphaproteobacteria; Hyphomicrobiales; Brucellaceae; Brucella/Ochrobactrum group; Brucella; Brucella melitensis group
Glycoside Hydrolases (GH) in 21 proteins; GlycosylTransferases (GT) in 27 proteins; Carbohydrate Esterases (CE) in 3 proteins; Carbohydrate-Binding Modules (CBM) in 2 proteins

GH3
  EIA50_04575 [AZS91077.1]
GH23
  EIA50_00345 [AZS90339.1]
  EIA50_07745 [AZS91633.1]
  EIA50_03405 [AZS90863.1]
  EIA50_07385 [AZS91569.1]
GH25
  EIA50_07405 [AZS91573.1]
  EIA50_14750 [AZS92962.1]
GH26
  EIA50_14450 [AZS92910.1]
GH73
  EIA50_01340 [AZS90515.1]
GH102
  EIA50_10440 [AZS92117.1]
GH103
  EIA50_09210 [AZS91896.1]
  EIA50_00165 [AZS90307.1]
  EIA50_07410 [AZS91574.1]
  EIA50_11340 [AZS92377.1]
GH108
  EIA50_05115 [AZS91165.1]
  EIA50_04455 [AZS91053.1]
GHnc
  EIA50_16520 [AZS93275.1]
  EIA50_06225 [AZS91363.1]
  EIA50_11335 [AZS92376.1]
GT2
  EIA50_11655 [AZS92434.1]
  EIA50_01690 [AZS90575.1]
  EIA50_14465 [AZS92913.1]
  EIA50_04860 [AZS91129.1]
  EIA50_11510 [AZS92410.1]
GT4
  EIA50_07695 [AZS91625.1]
  EIA50_02835 [AZS92244.1]
  EIA50_02885 [AZS90774.1]
  EIA50_04095 (fragment) [AZS90987.1]
  EIA50_05105 [AZS91163.1]
GT19
  EIA50_05965 [AZS91313.1]
GT25
  EIA50_01815 [AZS90597.1]
  EIA50_08185 [AZS91712.1]
GT25+GT121
  EIA50_03270 [AZS92250.1]
GT26
  EIA50_11500 (fragment) [AZS92408.1]
GT28
  EIA50_07325 (MurG) [AZS91559.1]
GT30
  EIA50_12055 [AZS92497.1]
GT32
  EIA50_05790 (fragment) [AZS91280.1]
GT51
  EIA50_04765 [AZS91112.1]
  EIA50_03115 [AZS90816.1]
  EIA50_00615 [AZS90384.1]
  EIA50_08980 [AZS91856.1]
GT84+GH189+GH94
  EIA50_00585 [AZS90378.1]
GT119
  EIA50_07330 (FtsW) [AZS91560.1]
GTnc
  EIA50_02135 (fragment) [AZS90653.1]
  EIA50_05100 [AZS91162.1]
CE4
  EIA50_01940 (PuuE) [AZS90620.1]
CE9
  EIA50_12630 (NagA) [AZS92602.1]
CE11
  EIA50_07290 [AZS91553.1]
CBM50
  EIA50_04625 [AZS91087.1]
  EIA50_02385 [AZS90697.1]